Organism: Novosphingobium chloroacetimidivorans. Proteins placed by automatic annotation (unreviewed entries).

Member: thymidylate synthase (EC 2.1.1.45). Genes: thyA (HNO88_003263, A0A7W7KBT9)
  dUMP + (6R)-5,10-methylene-5,6,7,8-tetrahydrofolate = 7,8-dihydrofolate + dTMP [RHEA:12104]

Pathway: dTTP biosynthesis (pyrimidine metabolism) in Novosphingobium chloroacetimidivorans.
